Organism: Homo sapiens
Modification: phosphorylation
Evidence: text mining, prediction, high-throughput screens or automatic expansion of pathway diagrams; not curated as such by hand; the effect may be indirect

Proteins and sites reported downstream:
- AKT1: Thr308 [REACH; PMID 23824745]; Ser473 [REACH; PMID 23824745]

Upstream protein: JADE1
Protein name: Protein Jade-1